Alternate Carbon Metabolism in Tenacibaculum maritimum NBRC 15946 NCIMB 2154
Subsystem of EMBL GEMs Tenacibaculum maritimum NBRC 15946 NCIMB 2154, a genome-scale metabolic model of Tenacibaculum maritimum NBRC 15946 NCIMB 2154. It holds 38 reactions and 29 genes.
The model file names no subsystems; reactions are grouped by the subsystem or pathway that their identifiers have in BiGG, VMH, KEGG or MetaCyc, so a group may be only a fragment of its pathway.

reaction | equation | compartment | EC | gene rule | PMID
5-dehydro-D-gluconate reductase | 5-Dehydro-D-gluconate + H+ + Nicotinamide adenine dinucleotide phosphate - reduced <=> D-Gluconate + Nicotinamide adenine dinucleotide phosphate | cytosol | 1.1.1.69 | WP_024740702.1 | -
Arabinose-5-phosphate isomerase | D-Ribulose 5-phosphate <=> D-Arabinose 5-phosphate | cytosol | 5.3.1.13 | WP_024740842.1 | -
N-acetylmuramate 6-phosphate hydrolase | N-acetylmuramate 6-phosphate + H2O => N-Acetyl-D-glucosamine 6-phosphate + D-Lactate | cytosol | 4.2.1.126 | WP_024742231.1 | -
N-acetylglucosamine-6-phosphate deacetylase | N-Acetyl-D-glucosamine 6-phosphate + H2O => Acetate + D-Glucosamine 6-phosphate | cytosol | 3.5.1.25 | WP_024740559.1 | -
Glucosamine-6-phosphate deaminase | D-Glucosamine 6-phosphate + H2O => D-Fructose 6-phosphate + Ammonium | cytosol | 3.5.99.6 | WP_038025700.1 | -
Mannose-6-phosphate isomerase | D-Mannose 6-phosphate <=> D-Fructose 6-phosphate | cytosol | 5.3.1.8 | WP_024739869.1 or WP_024740684.1 or WP_024741601.1 | -
N-Acetylneuraminate lyase | N-Acetylneuraminate => N-Acetyl-D-mannosamine + Pyruvate | cytosol | 4.1.3.3 | WP_024741553.1 | -
Aldehyde dehydrogenase (propanal, NADP) | H2O + Nicotinamide adenine dinucleotide phosphate + Propanal => 2 H+ + Nicotinamide adenine dinucleotide phosphate - reduced + Propionate (n-C3:0) | cytosol | - | WP_024739978.1 | -
Acetate-CoA ligase (ADP-forming) | ATP + Coenzyme A + Propionate (n-C3:0) => ADP + Phosphate + Propanoyl-CoA | cytosol | 6.2.1.13 | WP_024741937.1 | -
Pyruvate synthase | 2-Oxobutanoate + Coenzyme A + Ferredoxin (oxidized form 4:2) <=> CO2 + H+ + Propanoyl-CoA + Ferredoxin (reduced form 4:2) | cytosol | - | - | -
4-methyl-2-oxopentaoate dehydrogenase (ferredoxin) | 4-Methyl-2-oxopentanoate + Coenzyme A + Ferredoxin (oxidized form 4:2) <=> CO2 + H+ + Isovaleryl-CoA + Ferredoxin (reduced form 4:2) | cytosol | - | - | -
3-methyl-2-oxopentanoate dehydrogenase (ferredoxin) | (S)-3-Methyl-2-oxopentanoate + Coenzyme A + Ferredoxin (oxidized form 4:2) <=> CO2 + H+ + 2-Methylbutanoyl-CoA + Ferredoxin (reduced form 4:2) | cytosol | - | - | -
3-oxoacid CoA-transferase (Succinyl-CoA: 3-methylbutanoate) | Succinyl-CoA + 3-Methylbutanoic acid <=> Succinate + Isovaleryl-CoA | cytosol | - | - | -
L-fucose isomerase | D Arabinose <=> D-Ribulose | cytosol | 5.3.1.3 | WP_024742011.1 | -
Beta-fructofuranosidase | H2O + Sucrose 6-phosphate => D-Fructose + D-Glucose 6-phosphate | cytosol | 3.2.1.26 | - | -
Hexokinase (D-fructose:ATP) | ATP + D-Fructose => ADP + D-Fructose 6-phosphate + H+ | cytosol | 2.7.1.4 | - | -
Phosphoglucomutase | D-Glucose 1-phosphate <=> D-Glucose 6-phosphate | cytosol | 5.4.2.5 | WP_024740111.1 or WP_024741410.1 | -
Galactitol-1-phosphate dehydrogenase | Galactitol 1-phosphate + Nicotinamide adenine dinucleotide <=> H+ + Nicotinamide adenine dinucleotide - reduced + D-Tagatose 6-phosphate | cytosol | 1.1.1.251, 1.1.1. | - | -
Phosphofructokinase | ATP + D-Tagatose 6-phosphate => ADP + H+ + D-Tagatose 1,6-biphosphate | cytosol | 2.7.1.56 | WP_024741616.1 | -
Tagatose-bisphosphate aldolase | D-Tagatose 1,6-biphosphate <=> Dihydroxyacetone phosphate + Glyceraldehyde 3-phosphate | cytosol | 4.1.2.40 | - | -
Glycerol-3-phosphate dehydrogenase (NADP) | Glycerol 3-phosphate + Nicotinamide adenine dinucleotide phosphate <=> Dihydroxyacetone phosphate + H+ + Nicotinamide adenine dinucleotide phosphate - reduced | cytosol | 1.1.1.94 | WP_024741735.1 | -
Glycerol kinase | ATP + Glycerol => ADP + Glycerol 3-phosphate + H+ | cytosol | 2.7.1.30 | WP_024741887.1 | -
Hydroxypyruvate reductase (NADH) | H+ + Hydroxypyruvate + Nicotinamide adenine dinucleotide - reduced => (R)-Glycerate + Nicotinamide adenine dinucleotide | cytosol | 1.1.1.81 | WP_024741067.1 | -
Lactaldehyde dehydrogenase | H2O + L-Lactaldehyde + Nicotinamide adenine dinucleotide => 2 H+ + L-Lactate + Nicotinamide adenine dinucleotide - reduced | cytosol | 1.2.1.22 | WP_024739978.1 | -
2-methylcitrate dehydratase | 2-Methylcitrate => Cis-2-Methylaconitate + H2O | cytosol | 4.2.1.79 | - | -
2-methylisocitrate dehydratase | Cis-2-Methylaconitate + H2O <=> Methylisocitrate | cytosol | 4.2.1.99 | WP_024742169.1 | -
Methylmalonyl-CoA mutase | Succinyl-CoA => (S)-Methylmalonyl-CoA | cytosol | - | WP_024741643.1 | -
Methylmalonyl-CoA decarboxylase | H+ + (S)-Methylmalonyl-CoA => CO2 + Propanoyl-CoA | cytosol | 4.1.1.9 | - | -
Methylmalonyl-CoA epimerase | (R)-Methylmalonyl-CoA <=> (S)-Methylmalonyl-CoA | cytosol | 5.1.99.1 | WP_024740081.1 | -
Methylmalonyl-CoA mutase | Succinyl-CoA => (R)-Methylmalonyl-CoA | cytosol | 5.4.99.2 | WP_024741643.1 | -
2-oxopent-4-enoate hydratase | H2O + 2-Oxopent-4-enoate => 4-Hydroxy-2-oxopentanoate | cytosol | 4.2.1.80 | - | -
4-hydroxy-2-oxopentanoate aldolase | 4-Hydroxy-2-oxopentanoate => Acetaldehyde + Pyruvate | cytosol | 4.1.3.39 | - | -
Aldehyde dehydrogenase (acetaldehyde, NAD) | Acetaldehyde + H2O + Nicotinamide adenine dinucleotide => Acetate + 2 H+ + Nicotinamide adenine dinucleotide - reduced | cytosol | 1.2.1.5 | WP_024739978.1 or WP_024741045.1 or WP_024741968.1 | -
Aldehyde dehydrogenase (acetaldehyde, NADP) | Acetaldehyde + H2O + Nicotinamide adenine dinucleotide phosphate => Acetate + 2 H+ + Nicotinamide adenine dinucleotide phosphate - reduced | cytosol | 1.2.1.5 | WP_024739978.1 | -
Phosphomannomutase | D-Mannose 1-phosphate <=> D-Mannose 6-phosphate | cytosol | 5.4.2.8 | WP_024740859.1 or WP_024742036.1 | -
Phosphopentomutase 2 (deoxyribose) | 2-Deoxy-D-ribose 1-phosphate <=> 2-Deoxy-D-ribose 5-phosphate | cytosol | 5.4.2.7 | - | -
Deoxyribose-phosphate aldolase | 2-Deoxy-D-ribose 5-phosphate => Acetaldehyde + Glyceraldehyde 3-phosphate | cytosol | 4.1.2.4 | WP_024742264.1 | -
UDPglucose 4-epimerase | UDPglucose <=> UDPgalactose | cytosol | 5.1.3.2 | WP_024740002.1 or WP_024741361.1 or WP_038025772.1 | -